A KEGG organism pathway
Organism: Rhodomicrobium vannielii (Prokaryotes > Bacteria > Alphaproteobacteria > Rhodomicrobium)
The steps and any description are KEGG's general ones. This genome's genes are matched to them by orthology.

Reaction sequence 1
1. Pantothenate => D-4'-Phosphopantothenate. ATP + Pantothenate <=> ADP + D-4'-Phosphopantothenate (R03018, EC 2.7.1.33). Catalysed by type I pantothenate kinase: Rvan_2675.
2. D-4'-Phosphopantothenate => (R)-4'-Phosphopantothenoyl-L-cysteine. CTP + D-4'-Phosphopantothenate + L-Cysteine <=> CMP + Diphosphate + (R)-4'-Phosphopantothenoyl-L-cysteine (R04231, EC 6.3.2.5). Catalysed by phosphopantothenoylcysteine decarboxylase / phosphopantothenate---cysteine ligase: Rvan_2287.
3. (R)-4'-Phosphopantothenoyl-L-cysteine => Pantetheine 4'-phosphate. (R)-4'-Phosphopantothenoyl-L-cysteine <=> Pantetheine 4'-phosphate + CO2 (R03269, EC 4.1.1.36). Catalysed by phosphopantothenoylcysteine decarboxylase / phosphopantothenate---cysteine ligase: Rvan_2287.
4. Pantetheine 4'-phosphate <=> Dephospho-CoA. ATP + Pantetheine 4'-phosphate <=> Diphosphate + Dephospho-CoA (R03035, EC 2.7.7.3). Catalysed by pantetheine-phosphate adenylyltransferase: Rvan_3343.
5. Dephospho-CoA => CoA. ATP + Dephospho-CoA <=> ADP + CoA (R00130, EC 2.7.1.24). Catalysed by dephospho-CoA kinase: Rvan_2688.

Reaction sequence 2 (genes listed for only part of it)
1. L-Valine <=> 3-Methyl-2-oxobutanoic acid. L-Valine + 2-Oxoglutarate <=> 3-Methyl-2-oxobutanoic acid + L-Glutamate (R01214, EC 2.6.1.42). Catalysed by branched-chain amino acid aminotransferase: Rvan_0222.
2. 3-Methyl-2-oxobutanoic acid => 2-Dehydropantoate. 5,10-Methylenetetrahydrofolate + 3-Methyl-2-oxobutanoic acid + H2O <=> Tetrahydrofolate + 2-Dehydropantoate (R01226, EC 2.1.2.11). Catalysed by 3-methyl-2-oxobutanoate hydroxymethyltransferase: Rvan_2168.
3. 2-Dehydropantoate <=> (R)-Pantoate. Reaction R02472. No gene is listed for this step.
4. New starting compound: L-Aspartate => beta-Alanine. Reaction R00489. No gene is listed for this step.
5. (R)-Pantoate + beta-Alanine => Pantothenate. ATP + (R)-Pantoate + beta-Alanine <=> AMP + Diphosphate + Pantothenate (R02473, EC 6.3.2.1). Catalysed by pantoate--beta-alanine ligase: Rvan_1207.

Further reactions
  Pantetheine 4'-phosphate <=> Dephospho-CoA. Dephospho-CoA + H2O <=> Pantetheine 4'-phosphate + AMP (R03036, EC 3.6.1.9). Catalysed by nucleoside triphosphate diphosphatase: Rvan_0875.
  CoA + Apo-[acyl-carrier protein] => Acyl-carrier protein + Adenosine 3',5'-bisphosphate. CoA + Apo-[acyl-carrier protein] <=> Adenosine 3',5'-bisphosphate + Acyl-carrier protein (R01625, EC 2.7.8.7, 2.7.8.-). Catalysed by holo-[acyl-carrier protein] synthase: Rvan_2265; 4'-phosphopantetheinyl transferase: Rvan_3355.
  Pyruvate => (S)-2-Acetolactate. (S)-2-Acetolactate + CO2 <=> 2 Pyruvate (R00226, EC 2.2.1.6). Catalysed by acetolactate synthase I/II/III large subunit: Rvan_0062, Rvan_2282; acetolactate synthase I/III small subunit: Rvan_2283.
  (S)-2-Acetolactate => (R)-2,3-Dihydroxy-3-methylbutanoate. (R)-2,3-Dihydroxy-3-methylbutanoate + NADP+ <=> (S)-2-Acetolactate + NADPH + H+ (R04439, EC 1.1.1.86). Catalysed by ketol-acid reductoisomerase: Rvan_2284.
  (R)-2,3-Dihydroxy-3-methylbutanoate => 3-Methyl-2-oxobutanoic acid. (R)-2,3-Dihydroxy-3-methylbutanoate <=> 3-Methyl-2-oxobutanoic acid + H2O (R04441, EC 4.2.1.9). Catalysed by dihydroxy-acid dehydratase: Rvan_2728.
  Pantetheine => Pantetheine 4'-phosphate. ATP + Pantetheine <=> ADP + Pantetheine 4'-phosphate (R02971, EC 2.7.1.33). Catalysed by type I pantothenate kinase: Rvan_2675.
  N-((R)-Pantothenoyl)-L-cysteine => (R)-4'-Phosphopantothenoyl-L-cysteine. ATP + N-((R)-Pantothenoyl)-L-cysteine <=> ADP + (R)-4'-Phosphopantothenoyl-L-cysteine (R04391, EC 2.7.1.33). Catalysed by type I pantothenate kinase: Rvan_2675.

Name of this pathway: Pantothenate and CoA biosynthesis - Rhodomicrobium vannielii
KEGG pathway rva00770
Class: Metabolism > Metabolism of cofactors and vitamins

Modules complete in this genome
  Valine/isoleucine biosynthesis, pyruvate => valine / 2-oxobutanoate => isoleucine (M00019)
  Coenzyme A biosynthesis, pantothenate => CoA (M00120)
